Organism: Ancylobacter novellus DSM 506. Proteins placed by automatic annotation (unreviewed entries).

Sub-pathway: 2-amino-4-hydroxy-6-hydroxymethyl-7,8-dihydropteridine diphosphate from 7,8-dihydroneopterin triphosphate
Step 3 of 4: dihydroneopterin aldolase (EC 4.1.2.25). Genes: Snov_0744 (D7A5F1)
  7,8-dihydroneopterin = 6-hydroxymethyl-7,8-dihydropterin + glycolaldehyde [RHEA:10540]

Sub-pathway: 7,8-dihydrofolate from 2-amino-4-hydroxy-6-hydroxymethyl-7,8-dihydropteridine diphosphate and 4-aminobenzoate
Step 1 of 2: dihydropteroate synthase (EC 2.5.1.15). Genes: Snov_0656 (D7A4U1)
  (7,8-dihydropterin-6-yl)methyl diphosphate + 4-aminobenzoate = 7,8-dihydropteroate + diphosphate [RHEA:19949]
Step 2 of 2: tetrahydrofolate synthase (EC 6.3.2.17); dihydrofolate synthase (EC 6.3.2.12). Genes: Snov_3922 (D6ZZJ7)
  (6S)-5,6,7,8-tetrahydrofolyl-(gamma-L-Glu)(n) + L-glutamate + ATP = (6S)-5,6,7,8-tetrahydrofolyl-(gamma-L-Glu)(n+1) + ADP + phosphate + H(+) [RHEA:10580]
  7,8-dihydropteroate + L-glutamate + ATP = 7,8-dihydrofolate + ADP + phosphate + H(+) [RHEA:23584]
  10-formyltetrahydrofolyl-(gamma-L-Glu)(n) + L-glutamate + ATP = 10-formyltetrahydrofolyl-(gamma-L-Glu)(n+1) + ADP + phosphate + H(+) [RHEA:51904]
  (6R)-5,10-methylenetetrahydrofolyl-(gamma-L-Glu)(n) + L-glutamate + ATP = (6R)-5,10-methylenetetrahydrofolyl-(gamma-L-Glu)(n+1) + ADP + phosphate + H(+) [RHEA:51912]

Sub-pathway: 5,6,7,8-tetrahydrofolate from 7,8-dihydrofolate
Step 1 of 1: dihydrofolate reductase (EC 1.5.1.3). Genes: Snov_3092 (D7A7D6)
  (6S)-5,6,7,8-tetrahydrofolate + NADP(+) = 7,8-dihydrofolate + NADPH + H(+) [RHEA:15009]

Not placed at a step:
Other members. Genes: Snov_0657 (D7A4U2)

Pathway: tetrahydrofolate biosynthesis (cofactor biosynthesis) in Ancylobacter novellus DSM 506.
